Pathway: Sulfur metabolism - Campylobacter coli RM1875
KEGG pathway ccf00920
Organism: Campylobacter coli RM1875 (Prokaryotes > Bacteria > Campylobacterota > Campylobacter)
Projected from a reference pathway through KEGG orthologs, so not all of it need apply to this organism.
Class: Metabolism > Energy metabolism

Sulfur is an essential element for life and the metabolism of organic sulfur compounds plays an important role in the global sulfur cycle. Sulfur occurs in various oxidation states ranging from +6 in sulfate to -2 in sulfide (H2S). Sulfate reduction can occur in both an energy consuming assimilatory pathway and an energy producing dissimilatory pathway. The assimilatory pathway, which is found in a wide range of organisms, produces reduced sulfur compounds for the biosynthesis of S-containing amino acids and does not lead to direct excretion of sulfide. In the dissimilatory pathway, which is restricted to obligatory anaerobic bacterial and archaeal lineages, sulfate (or sulfur) is the terminal electron acceptor of the respiratory chain producing large quantities of inorganic sulfide. Both pathways start from the activation of sulfate by reaction with ATP to form adenylyl sulfate (APS). In the assimilatory pathway APS is converted to 3'-phosphoadenylyl sulfate (PAPS) and then reduced to sulfite, and sulfite is further reduced to sulfide by the assimilatory sulfite reductase. In the dissimilatory pathway APS is directly reduced to sulfite, and sulfite is further reduced to sulfide by the dissimilatory sulfite reductase. The capacity for oxidation of sulfur is quite widespread among bacteria and archaea, comprising phototrophs and chemolithoautotrophs. The SOX (sulfur-oxidation) system is a well-known sulfur oxidation pathway and is found in both photosynthetic and non-photosynthetic sulfur-oxidizing bacteria. Green sulfur bacteria and purple sulfur bacteria carry out anoxygenic photosynthesis with reduced sulfur compounds such as sulfide and elemental sulfur, as well as thiosulfate (in some species with the SOX system), as the electron donor for photoautotrophic growth. In some chemolithoautotrophic sulfur oxidizers (such as Thiobacillus denitrificans), it has been suggested that dissimilatory sulfur reduction enzymes operate in the reverse direction, forming a sulfur oxidation pathway from sulfite to APS and then to sulfate.

Cysteine biosynthesis, serine => cysteine (module M00021, complete in this genome)
Step 1: L-Serine => O-Acetyl-L-serine. L-Serine + Acetyl-CoA <=> O-Acetyl-L-serine + CoA (R00586, EC 2.3.1.30). Catalysed by serine O-acetyltransferase: YSQ_05590.
Step 2: O-Acetyl-L-serine + Hydrogen sulfide => L-Cysteine. O-Acetyl-L-serine + Hydrogen sulfide <=> L-Cysteine + Acetate (R00897, EC 2.5.1.47). Catalysed by cysteine synthase: YSQ_04665.

Further reactions
  Sulfate <=> Adenylyl sulfate. ATP + Sulfate <=> Diphosphate + Adenylyl sulfate (R00529, EC 2.7.7.4). Catalysed by sulfate adenylyltransferase: YSQ_00820.
  3'-Phosphoadenylyl sulfate => Adenylyl sulfate. 3'-Phosphoadenylyl sulfate + H2O <=> Adenylyl sulfate + Orthophosphate (R00508, EC 3.1.3.7). Catalysed by 3'(2'), 5'-bisphosphate nucleotidase: YSQ_09605.
  L-Homoserine => O-Succinyl-L-homoserine. Succinyl-CoA + L-Homoserine <=> CoA + O-Succinyl-L-homoserine (R01777, EC 2.3.1.46). Catalysed by homoserine O-succinyltransferase/O-acetyltransferase: YSQ_09850.

Modules complete in this genome
  Cysteine biosynthesis, serine => cysteine (M00021)
